Sphingolipid metabolism in Canis lupus dingo

Class: Lipid metabolism. Proteins placed by automatic annotation (unreviewed entries).

Member: ceramide glucosyltransferase (EC 2.4.1.80). Genes: UGCG (A0A8C0LEJ8)
  an N-acylsphing-4-enine + UDP-alpha-D-glucose = a beta-D-glucosyl-(1<->1')-N-acylsphing-4-enine + UDP + H(+) [RHEA:12088]
  N-(9Z-octadecenoyl)-sphing-4-enine + UDP-alpha-D-xylose = beta-D-xylosyl-(1<->1')-N-(9Z-octadecenoyl)-sphing-4-enine + UDP + H(+) [RHEA:70247]
  UDP-alpha-D-xylose + an N-acylsphing-4-enine = a beta-D-xylosyl-(1<->1')-N-acylsphing-4-enine + UDP + H(+) [RHEA:70243]
Member: sphingomyelin phosphodiesterase (EC 3.1.4.12). Genes: SMPD3 (A0A8C0L585)
  a sphingomyelin + H2O = phosphocholine + an N-acylsphing-4-enine + H(+) [RHEA:19253]
  an N-(acyl)-sphingosylphosphocholine + H2O = an N-acyl-sphingoid base + phosphocholine + H(+) [RHEA:45300]
  1-O-octadecyl-sn-glycero-3-phosphocholine + H2O = 1-O-octadecyl-sn-glycerol + phosphocholine + H(+) [RHEA:39923]
  a sphingosylphosphocholine + H2O = a sphingoid base + phosphocholine + H(+) [RHEA:45296]
  1-hexadecanoyl-sn-glycero-3-phosphocholine + H2O = 1-hexadecanoyl-sn-glycerol + phosphocholine + H(+) [RHEA:41119]
  N-(hexadecanoyl)-sphing-4-enine-1-phosphocholine + H2O = N-hexadecanoylsphing-4-enine + phosphocholine + H(+) [RHEA:45644]
  N-(tetracosanoyl)-sphing-4-enine-1-phosphocholine + H2O = N-tetracosanoyl-sphing-4-enine + phosphocholine + H(+) [RHEA:45324]
  N-(15Z-tetracosenoyl)sphing-4-enine-1-phosphocholine + H2O = N-(15Z-tetracosenoyl)-sphing-4-enine + phosphocholine + H(+) [RHEA:45320]
Member: sphingomyelin phosphodiesterase (EC 3.1.4.12). Genes: LOC112662191 (A0A8C0KZ70)
  a sphingomyelin + H2O = phosphocholine + an N-acylsphing-4-enine + H(+) [RHEA:19253]
  an N-(acyl)-sphingosylphosphocholine + H2O = an N-acyl-sphingoid base + phosphocholine + H(+) [RHEA:45300]
  1-hexadecanoyl-sn-glycero-3-phosphocholine + H2O = 1-hexadecanoyl-sn-glycerol + phosphocholine + H(+) [RHEA:41119]
  1-O-octadecyl-sn-glycero-3-phosphocholine + H2O = 1-O-octadecyl-sn-glycerol + phosphocholine + H(+) [RHEA:39923]
  a sphingosylphosphocholine + H2O = a sphingoid base + phosphocholine + H(+) [RHEA:45296]
  N-(hexadecanoyl)-sphing-4-enine-1-phosphocholine + H2O = N-hexadecanoylsphing-4-enine + phosphocholine + H(+) [RHEA:45644]
Member: ceramidase (EC 3.5.1.23). Genes: ACER3 (A0A8C0JKX6), ACER2 (A0A8C0KJS2), ACER1 (A0A8C0KYK4)
  an N-acylsphing-4-enine + H2O = sphing-4-enine + a fatty acid [RHEA:20856]
  N-(9Z-octadecenoyl)-sphing-4-enine + H2O = sphing-4-enine + (9Z)-octadecenoate [RHEA:41299]
  an N-acylsphinganine + H2O = sphinganine + a fatty acid [RHEA:33551]
Member: sphingosine N-acyltransferase (EC 2.3.1.24). Genes: CERS6 (A0A8C0QTW3)
  sphing-4-enine + a fatty acyl-CoA = an N-acylsphing-4-enine + CoA + H(+) [RHEA:23768]
  sphinganine + octadecanoyl-CoA = N-(octadecanoyl)-sphinganine + CoA + H(+) [RHEA:36547]
  hexacosanoyl-CoA + sphinganine = N-hexacosanoylsphinganine + CoA + H(+) [RHEA:33351]
  eicosanoyl-CoA + sphinganine = N-eicosanoylsphinganine + CoA + H(+) [RHEA:36555]
  docosanoyl-CoA + sphinganine = N-docosanoylsphinganine + CoA + H(+) [RHEA:36535]
  tetracosanoyl-CoA + sphinganine = N-tetracosanoylsphinganine + CoA + H(+) [RHEA:33591]
  sphing-4-enine + octadecanoyl-CoA = N-octadecanoylsphing-4-enine + CoA + H(+) [RHEA:36691]
Member: sphingosine N-acyltransferase (EC 2.3.1.24). Genes: CERS3 (A0A8C0L5E4), CERS4 (A0A8C0LCY3)
  sphinganine + octadecanoyl-CoA = N-(octadecanoyl)-sphinganine + CoA + H(+) [RHEA:36547]
  sphing-4-enine + a fatty acyl-CoA = an N-acylsphing-4-enine + CoA + H(+) [RHEA:23768]
  hexacosanoyl-CoA + sphinganine = N-hexacosanoylsphinganine + CoA + H(+) [RHEA:33351]
  eicosanoyl-CoA + sphinganine = N-eicosanoylsphinganine + CoA + H(+) [RHEA:36555]
  tetracosanoyl-CoA + sphinganine = N-tetracosanoylsphinganine + CoA + H(+) [RHEA:33591]
  docosanoyl-CoA + sphinganine = N-docosanoylsphinganine + CoA + H(+) [RHEA:36535]
  sphing-4-enine + octadecanoyl-CoA = N-octadecanoylsphing-4-enine + CoA + H(+) [RHEA:36691]
Member: sphingosine N-acyltransferase (EC 2.3.1.24). Genes: CERS5 (A0A8C0KMT4), CERS3 (A0A8C0L6B9), CERS2 (A0A8C0R0N6)
  sphinganine + octadecanoyl-CoA = N-(octadecanoyl)-sphinganine + CoA + H(+) [RHEA:36547]
  sphing-4-enine + a fatty acyl-CoA = an N-acylsphing-4-enine + CoA + H(+) [RHEA:23768]
  hexacosanoyl-CoA + sphinganine = N-hexacosanoylsphinganine + CoA + H(+) [RHEA:33351]
  eicosanoyl-CoA + sphinganine = N-eicosanoylsphinganine + CoA + H(+) [RHEA:36555]
  docosanoyl-CoA + sphinganine = N-docosanoylsphinganine + CoA + H(+) [RHEA:36535]
  tetracosanoyl-CoA + sphinganine = N-tetracosanoylsphinganine + CoA + H(+) [RHEA:33591]
  sphing-4-enine + octadecanoyl-CoA = N-octadecanoylsphing-4-enine + CoA + H(+) [RHEA:36691]
Other members. Genes: SPTSSA (A0A8C0LC85), SPTSSB (A0A8C0R549)
